Galactose catabolism

Organism: Canis familiaris
Source: Reactome R-CFA-70370; GO: beta-D-galactose catabolic process via UDP-galactose, Leloir pathway (GO:0033499)

Inferred computationally, by protein orthology, from the curated human pathway; names of forms and residue numbers follow that pathway's proteins.

Part of: Carbohydrate metabolism

Evidence (PubMed): 11261429

Steps in order:

Reaction 1: beta-D-galactose=>alpha-D-galactose
Inputs: beta-D-Gal
Outputs: a-D-Gal
Location: cytosol
Catalysed by: GALM, aldose 1-epimerase activity (EC 5.1.3.3)
Where:
  beta-D-Gal = beta-D-galactose
  a-D-Gal = alpha-D-galactose
Evidence (PubMed): 12753898, 15026423, 7542884
Followed by: step 2

Reaction 2: GALK1 phosphorylates Gal to Gal1P
Inputs: a-D-Gal + ATP
Outputs: H+ + Gal1P + ADP
Location: cytosol
Catalysed by: Homologues of GALK1, galactokinase activity (EC 2.7.1.6)
Where:
  Gal1P = alpha-D-galactose 1-phosphate
  Homologues of GALK1 = any of GALK1
Evidence (PubMed): 7542884
Followed by: step 3

Reaction 3: GALT transfers UMP from UDP-Glc to Gal1P to form UDP-Gal
Inputs: Gal1P + UDP-Glc
Outputs: G1P + UDP-Gal
Location: cytosol
Catalysed by: GALT, UDP-glucose:hexose-1-phosphate uridylyltransferase activity (EC 2.7.7.12)
Where:
  UDP-Glc = UDP-alpha-D-glucose(2-)
  G1P = alpha-D-glucose 1-phosphate(2-)
  UDP-Gal = UDP-alpha-D-galactose(2-)
Evidence (PubMed): 2011574, 1897530
Followed by: step 4

Reaction 4: UDP-galactose <=> UDP-glucose
Inputs: UDP-Gal
Outputs: UDP-Glc
Location: cytosol
Catalysed by: GALE:NAD+ dimer, UDP-glucose 4-epimerase activity (EC 5.1.3.2)
Where:
  GALE:NAD+ dimer = complex of 2 NAD, 2 GALE
Evidence (PubMed): 15175331, 10801319
Followed by: step 3

Members (4): GALE, GALK1, GALM, GALT